Cell division > cell cycle organisation > cell cycle control > regulatory helicase (RTEL)
Lotus japonicus, MapMan bin assignment (MapMan store resource 543)

Identifier: 13.2.1.7
Parent bin: Cell division > cell cycle organisation > cell cycle control

Genes assigned to this bin (1):
- lotjagi3g1v0016400
